One subsystem of EMBL GEMs Rhodanobacter spathiphylli B39, a genome-scale metabolic model of Rhodanobacter spathiphylli B39: 7 reactions and 7 genes.
The model file names no subsystems; reactions are grouped by the subsystem or pathway that their identifiers have in BiGG, VMH, KEGG or MetaCyc, so a group may be only a fragment of its pathway.

1. Isocitrate lyase, EC 4.1.3.1
   Isocitrate → Glyoxylate + Succinate  (cytosol)
   Genes: WP_007804234.1

2. Malate synthase, EC 2.3.3.9
   Acetyl-CoA + Glyoxylate + H2O → CoA + H+ + L-Malate  (cytosol)
   Genes: WP_007804232.1

3. Malic enzyme (NADP), EC 1.1.1.40
   L-Malate + NADP+ → CO2 + NADPH + Pyruvate  (cytosol)
   Genes: WP_007807468.1

4. Inorganic diphosphatase, EC 3.6.1.1
   H2O + Diphosphate → H+ + 2 Phosphate  (cytosol)
   Genes: WP_007806561.1 or WP_040673445.1

5. Inorganic triphosphatase, EC 3.6.1.25
   H2O + Inorganic triphosphate → H+ + Phosphate + Diphosphate  (cytosol)
   Genes: WP_040673445.1

6. Phosphoenolpyruvate carboxylase, EC 4.1.1.31
   CO2 + H2O + Phosphoenolpyruvate → H+ + Oxaloacetate + Phosphate  (cytosol)
   Genes: WP_007809348.1

7. Phosphoenolpyruvate carboxykinase, EC 4.1.1.49
   ATP + Oxaloacetate → ADP + CO2 + Phosphoenolpyruvate  (cytosol)
   Genes: WP_007807631.1

Genes: WP_007804234.1, WP_007804232.1, WP_007807468.1, WP_007806561.1, WP_040673445.1, WP_007809348.1, WP_007807631.1

Subsystem: Anaplerotic Reactions